# Camk2a
Organism: Rattus norvegicus (translated from human by orthology)
Identifier: F1LZG4

Regulation collected from pathway and interaction resources:
1. Camk2a activates (majority of sources) or inhibits Camk2a [BioGRID, DIP, HINT, HPRD, IntAct, Kinexus, Lit-BM-17, PhosphoSite, SIGNOR, iPTMnet, phosphoELM; PMID 8615909, 20668654, 11559703, 12408851, 21884935, 26949248, 30942928, 32694170, 34330837, 35830796, 9452388, 10087064, 16126727, 16172120, 15866054, 16325579, 16436603, 17343827, 17942605, 18088385, 20060891, 20353941, 21768120, 23352984, 25922519, 26163515, 27605043, 32863217, 33927400, 34391760, 34667946, 1324926, 1849884]
2. A0A8I6B409 activates Camk2a [CA1, Cui2007, DIP, HINT, IntAct, KEGG-MEDICUS, SPIKE, Wang; PMID 3006921, 20668654, 17353931, 17145710]
3. Calm1 (Calmodulin-1) activates Camk2a [CA1, Cui2007, DIP, HINT, IntAct, KEGG-MEDICUS, SPIKE, Wang; PMID 3006921, 20668654, 17353931, 17145710]
4. Calm2 activates Camk2a [CA1, Cui2007, DIP, HINT, IntAct, KEGG-MEDICUS, SPIKE, Wang; PMID 3006921, 20668654, 17353931, 17145710]
5. Calm2-ps2 activates Camk2a [CA1, Cui2007, DIP, HINT, IntAct, KEGG-MEDICUS, SPIKE, Wang; PMID 3006921, 20668654, 17353931, 17145710]
6. Ppp1cc (Serine/threonine-protein phosphatase PP1-gamma catalytic subunit) inhibits Camk2a [CA1, Cui2007, DEPOD, Wang; PMID 12928489, 8753794, 9109540]
7. Ppm1f (Protein phosphatase 1F) inhibits Camk2a [CA1, Cui2007, DEPOD, HPRD, Reactome, SIGNOR, Wang; PMID 10814834, 15140879]
8. Ppp2ca (Serine/threonine-protein phosphatase 2A catalytic subunit alpha isoform) activates Camk2a [Cui2007, DEPOD, Wang; PMID 7798931, 9109540]
9. Ppp2cal1 activates Camk2a [Cui2007, DEPOD, Wang; PMID 7798931, 9109540]
10. Ppp2cb (Serine/threonine-protein phosphatase 2A catalytic subunit beta isoform) acts on Camk2a [DEPOD; PMID 7798931, 9109540]
11. A0A8I6G553 activates Camk2a [SPIKE; PMID 12810529]
12. Cabp1 inhibits Camk2a [CA1, Cui2007, Wang; PMID 9920909]
13. Camk4 (Calcium/calmodulin-dependent protein kinase type IV) acts on Camk2a [PhosphoSite, iPTMnet; PMID 9677407]
14. Csnk1e acts on Camk2a [Cui2007, NetworKIN, Wang; PMID 17570479]
15. Myrip activates Camk2a [CA1, Cui2007, Wang; PMID 10336484]
16. Plcg1 activates Camk2a [KEGG, NCI-PID, Wang; PMID 12367511]
17. Ppp1ca (Serine/threonine-protein phosphatase PP1-alpha catalytic subunit) inhibits Camk2a [DEPOD, KEGG; PMID 9109540]
18. Ppp1cb (Serine/threonine-protein phosphatase PP1-beta catalytic subunit) acts on Camk2a [DEPOD; PMID 9109540]
19. Prkca acts on Camk2a [Kinexus; PMID 10087064]
20. Signalling regulators without a cited paper, each activates Camk2a: A0A8I6AM23, A6HJQ8, A6JPB2, Calml3, Ifng, Jak2 [Wang]; Cybb, Ripk3 [KEGG]; Grk5 [PhosphoNetworks, Wang]; Usp6nl [Cui2007, Wang]
21. Signalling regulators without a cited paper, each acts on Camk2a: Camk1 [PhosphoSite, iPTMnet]
22. Zic2 induces transcription of Camk2a [ExTRI, NTNU.Curated; PMID 16157407]
23. Binding partners, no direction known: A0A8I6G721 [Cui2007, Wang]; A6HG06 [Cui2007, Wang]; A6HQ00 [CA1, Cui2007, Wang; PMID 10827168, 11160423]; A6IKR9 [HINT, HuRI, IntAct, SPIKE; PMID 17353931, 29426014, 32707033, 33961781, 17145710]; Actn3 [CA1, Cui2007, Wang; PMID 11160423]; Camk2g [HINT, HuRI; PMID 25852190, 32707033, 33961781]; Cdc37 [HuRI, IntAct; PMID 32296183]; Dab2 [Cui2007, Wang]; Dvl1 [Cui2007, Wang]; Dvl3 [Cui2007, Wang]; Eps8 [Cui2007, Wang]; Map3k4 [Cui2007, Wang]; Myo7a [SPIKE; PMID 11171103]; Plcb1 [KEGG, Wang]; Ppp2r5b [Cui2007, Wang]; Psmd4 [Cui2007, Wang]; Runx2 [Cui2007, Wang]; Senp2 [Cui2007, Wang]; Smad3 [Cui2007, Wang]; Tab2 [HINT, HuRI, IntAct; PMID 33961781, 32296183]; Vapa [CA1, Cui2007, Wang; PMID 8876242]